A KEGG organism pathway
Organism: Gorilla gorilla gorilla (western lowland gorilla) (Eukaryotes > Animals > Mammals > Primates)
Derived from the reference map by orthology, which does not show that the pathway is active here.

[Interactions and regulation (reference wiring, genes placed by orthology)]
115930559 [IGH]/101133851 [IGH]/109023154 [IGH] activates the complex of MS4A2 + FCER1A + FCER1G.
INPP5D inhibits Phosphatidylinositol-3,4,5-trisphosphate.
Phosphatidylinositol-3,4,5-trisphosphate binds PLCG1/PLCG2.
PLCG1/PLCG2 activates D-myo-Inositol 1,4,5-trisphosphate.
LYN activates MS4A2, FCER1G, BTK and SYK by phosphorylation.
LYN inhibits FYN.
BTK activates PLCG1/PLCG2 by phosphorylation.
FYN activates GAB2 by phosphorylation.
GAB2 activates PIK3CA group (PIK3CA, PIK3CD, PIK3CB, PIK3R1, PIK3R2, PIK3R3).
PIK3CA group activates PDPK1/101147811 [PDPK1] and RAC1/RAC2.
PDPK1/101147811 [PDPK1] activates AKT2/AKT3.
RAC1/RAC2 activates MAP2K4/MAP2K7/101154090 [MAP2K4] and MAP2K3/MAP2K6.
MAP2K3/MAP2K6 activates MAPK12 group (MAPK12, MAPK11, MAPK13, MAPK14).
MAP2K4/MAP2K7/101154090 [MAP2K4] activates MAPK9/MAPK8/MAPK10.
SYK activates PLCG1/PLCG2, PIK3CA group, LCP2, VAV2/VAV1/VAV3 and LAT by phosphorylation.
SYK activates GAB2.
SYK binds FCER1G.
LCP2 activates PLCG1/PLCG2 and VAV2/VAV1/VAV3.
VAV2/VAV1/VAV3 activates RAC1/RAC2.
LAT activates GRB2.
GRB2 activates SOS1/SOS2.
SOS1/SOS2 activates HRAS/KRAS/NRAS.
HRAS/KRAS/NRAS activates RAF1.
RAF1 activates MAP2K1/MAP2K2.
MAP2K1/MAP2K2 activates MAPK1/MAPK3 by phosphorylation.
MAPK1/MAPK3 activates PLA2G4D group (PLA2G4D, PLA2G4E, PLA2G4F, PLA2G4A).
PLA2G4D group activates Arachidonate.
115930559 [IGH]/101133851 [IGH]/109023154 [IGH] activates the complex of FCER1G + MS4A2 + FCER1A.

[Genes]
115930559: uncharacterized protein LOC115930559 [K06856]
101133851: putative V-set and immunoglobulin domain-containing-like protein IGHV1OR21-1 [K06856]
109023154: immunoglobulin heavy chain [K06856]
FCER1A (101126100): high affinity immunoglobulin epsilon receptor subunit alpha [K08089]
MS4A2 (101139625): high affinity immunoglobulin epsilon receptor subunit beta [K08090]
FCER1G (101125858): high affinity immunoglobulin epsilon receptor subunit gamma [K07983]
SYK (101138129): tyrosine-protein kinase SYK isoform X1 [K05855; EC 2.7.10.2]
LYN (101145340): tyrosine-protein kinase Lyn isoform X1 [K05854; EC 2.7.10.2]
BTK (101141049): tyrosine-protein kinase BTK [K07370; EC 2.7.10.2]
INPP5D (101142949): phosphatidylinositol 3,4,5-trisphosphate 5-phosphatase 1 isoform X1 [K03084; EC 3.1.3.86]
PLCG1 (101135199): 1-phosphatidylinositol 4,5-bisphosphate phosphodiesterase gamma-1 isoform X1 [K01116; EC 3.1.4.11]
PLCG2 (101133643): 1-phosphatidylinositol 4,5-bisphosphate phosphodiesterase gamma-2 [K05859; EC 3.1.4.11]
PRKCA (101124828): protein kinase [K02677; EC 2.7.11.13]
PIK3CA (101143811): phosphatidylinositol 4,5-bisphosphate 3-kinase catalytic subunit alpha isoform [K00922; EC 2.7.1.153]
PIK3CD (101146434): phosphatidylinositol 4,5-bisphosphate 3-kinase catalytic subunit delta isoform isoform X1 [K00922; EC 2.7.1.153]
PIK3CB (101152123): phosphatidylinositol 4,5-bisphosphate 3-kinase catalytic subunit beta isoform [K00922; EC 2.7.1.153]
PIK3R1 (101130978): phosphatidylinositol 3-kinase regulatory subunit alpha isoform X2 [K02649]
PIK3R2 (101135298): phosphatidylinositol 3-kinase regulatory subunit beta [K02649]
PIK3R3 (101129336): phosphatidylinositol 3-kinase regulatory subunit gamma isoform X1 [K02649]
PDPK1 (101147096): 3-phosphoinositide-dependent protein kinase 1 isoform X1 [K06276; EC 2.7.11.1]
101147811: LOW QUALITY PROTEIN: putative 3-phosphoinositide-dependent protein kinase 2 [K06276; EC 2.7.11.1]
AKT2 (101137723): RAC-beta serine/threonine-protein kinase isoform X1 [K04456; EC 2.7.11.1]
AKT3 (101138019): RAC-gamma serine/threonine-protein kinase [K04456; EC 2.7.11.1]
RAC1 (101135430): ras-related C3 botulinum toxin substrate 1 [K04392]
RAC2 (101141534): ras-related C3 botulinum toxin substrate 2 isoform X1 [K07860]
101154090: dual specificity mitogen-activated protein kinase kinase 4 [K04430; EC 2.7.12.2]
MAP2K4 (101143954): dual specificity mitogen-activated protein kinase kinase 4 isoform X1 [K04430; EC 2.7.12.2]
MAP2K7 (101124339): dual specificity mitogen-activated protein kinase kinase 7 isoform X4 [K04431; EC 2.7.12.2]
MAP2K3 (101145420): dual specificity mitogen-activated protein kinase kinase 3 isoform X1 [K04432; EC 2.7.12.2]
MAP2K6 (101142374): dual specificity mitogen-activated protein kinase kinase 6 [K04433; EC 2.7.12.2]
MAPK9 (101152026): mitogen-activated protein kinase 9 isoform X1 [K04440; EC 2.7.11.24]
MAPK8 (101124033): mitogen-activated protein kinase 8 isoform X2 [K04440; EC 2.7.11.24]
MAPK10 (101133141): mitogen-activated protein kinase 10 isoform X1 [K04440; EC 2.7.11.24]
MAPK12 (101134492): mitogen-activated protein kinase 12 isoform X1 [K04441; EC 2.7.11.24]
MAPK11 (101134843): mitogen-activated protein kinase 11 [K04441; EC 2.7.11.24]
MAPK13 (101148438): mitogen-activated protein kinase 13 isoform X3 [K04441; EC 2.7.11.24]
MAPK14 (101152640): mitogen-activated protein kinase 14 isoform X1 [K04441; EC 2.7.11.24]
IL4 (101140015): interleukin-4 isoform X1 [K05430]
IL3 (101132913): interleukin-3 [K04736]
IL5 (101138467): interleukin-5 [K05428]
CSF2 (101133274): granulocyte-macrophage colony-stimulating factor [K05427]
LCP2 (101135535): lymphocyte cytosolic protein 2 isoform X1 [K07361]
VAV2 (101124128): guanine nucleotide exchange factor VAV2 isoform X1 [K05730]
VAV1 (101142265): proto-oncogene vav isoform X1 [K05730]
VAV3 (101139851): guanine nucleotide exchange factor VAV3 isoform X1 [K05730]
FYN (101143006): tyrosine-protein kinase Fyn isoform X1 [K05703; EC 2.7.10.2]
GAB2 (101148004): GRB2-associated-binding protein 2 isoform X2 [K08091]
LAT (101138805): linker for activation of T-cells family member 1 isoform X1 [K07362]
GRB2 (101133976): growth factor receptor-bound protein 2 [K04364]
SOS1 (101130824): son of sevenless homolog 1 isoform X1 [K03099]
SOS2 (101137539): son of sevenless homolog 2 [K03099]
HRAS (101136425): GTPase HRas isoform X1 [K02833]
KRAS (101144039): GTPase KRas isoform X1 [K07827]
NRAS (101146562): GTPase NRas [K07828]
RAF1 (101136454): RAF proto-oncogene serine/threonine-protein kinase isoform X3 [K04366; EC 2.7.11.1]
MAP2K1 (101132391): dual specificity mitogen-activated protein kinase kinase 1 isoform X1 [K04368; EC 2.7.12.2]
MAP2K2 (101126885): dual specificity mitogen-activated protein kinase kinase 2 [K04369; EC 2.7.12.2]
MAPK1 (101140164): mitogen-activated protein kinase 1 [K04371; EC 2.7.11.24]
MAPK3 (101135988): LOW QUALITY PROTEIN: mitogen-activated protein kinase 3 [K04371; EC 2.7.11.24]
PLA2G4D (109025233): cytosolic phospholipase A2 delta [K16342; EC 3.1.1.4]
PLA2G4E (101137812): cytosolic phospholipase A2 epsilon [K16342; EC 3.1.1.4]
PLA2G4F (101138793): cytosolic phospholipase A2 zeta [K16342; EC 3.1.1.4]
PLA2G4A (101147399): cytosolic phospholipase A2 [K16342; EC 3.1.1.4]
ALOX5 (101135686): arachidonate 5-lipoxygenase [K00461; EC 1.13.11.34]
ALOX5AP (101146015): arachidonate 5-lipoxygenase-activating protein [K20735]
IL13 (101139192): interleukin-13 isoform X1 [K05435]

[Compounds on the reference map, across all species]
Calcium cation; Diacylglycerol; Arachidonate; Heparin; Histamine; Prostaglandin D2; D-myo-Inositol 1,4,5-trisphosphate; Leukotriene C4; Leukotriene D4; Leukotriene E4; Phosphatidylinositol-3,4,5-trisphosphate

This pathway is Fc epsilon RI signaling pathway - Gorilla gorilla gorilla (western lowland gorilla).
KEGG pathway ggo04664
Class: Organismal Systems > Immune system

Fc epsilon RI-mediated signaling pathways in mast cells are initiated by the interaction of antigen (Ag) with IgE bound to the extracellular domain of the alpha chain of Fc epsilon RI. The activation pathways are regulated both positively and negatively by the interactions of numerous signaling molecules. Mast cells that are thus activated release preformed granules which contain biogenic amines (especially histamines) and proteoglycans (especially heparin). The activation of phospholipase A2 causes the release of membrane lipids followed by development of lipid mediators such as leukotrienes (LTC4, LTD4 and LTE4) and prostaglandins (especially PDG2). There is also secretion of cytokines, the most important of which are TNF-alpha, IL-4 and IL-5. These mediators and cytokines contribute to inflammatory responses.

[Related pathways]
Arachidonic acid metabolism; MAPK signaling pathway; Phosphatidylinositol signaling system
